Organism: Anthoceros agrestis
Source: MapMan bin assignment (PLAZA 5.0)

Genes assigned to this bin (1):
- AagrBONN_evm.TU.Sc2ySwM_368.3437

MapMan bin: RNA biosynthesis > organelle machinery > RNA polymerase activities > plastid-encoded RNA polymerase (PEP) complex > essential co-factor components > component PAP1/TAC3
Identifier: 15.6.1.2.2.1
Parent bin: RNA biosynthesis > organelle machinery > RNA polymerase activities > plastid-encoded RNA polymerase (PEP) complex > essential co-factor components
